# KOHLSCHUTTER-TONZ SYNDROME-LIKE

Organism: Mus musculus
Source: Rat Genome Database disease ontology annotations
Evidence codes: ISO sequence orthology

This is a disease characterized by global developmental delay with moderately to severely impaired intellectual development, poor or absent speech, and delayed motor skills.

Genes annotated directly (1):
- Satb1 (special AT-rich sequence binding protein 1): ISO from OMIM; ISO from ClinVar PMID:16371359

Identifier: DOID:9003563
Synonyms: DEN HOED-DE BOER-VOISIN SYNDROME; DHDBV; KTZSL
Parent terms: is a intellectual disability; is a Developmental Disabilities
